Prephenate biosynthesis in Rodentibacter rarus

Class: Metabolic intermediate biosynthesis. Proteins placed by automatic annotation (unreviewed entries).

Sub-pathway: prephenate from chorismate
Step 1 of 1: chorismate mutase (EC 5.4.99.5); prephenate dehydrogenase (EC 1.3.1.12). Genes: BKK50_11275 (A0A1V3IEE7)
  chorismate = prephenate [RHEA:13897]
  prephenate + NAD(+) = 3-(4-hydroxyphenyl)pyruvate + CO2 + NADH [RHEA:13869]
Step 1 of 1: chorismate mutase (EC 5.4.99.5); prephenate dehydratase (EC 4.2.1.51). Genes: BKK50_04455 (A0A1V3IP01)
  chorismate = prephenate [RHEA:13897]
  prephenate + H(+) = 3-phenylpyruvate + CO2 + H2O [RHEA:21648]
